Flavobacterium columnare 94-081
===============================

Carbohydrate-active enzymes of this genome, by CAZy family (locus or protein name [GenBank protein]).
Taxonomy ID: 996
Lineage: cellular organisms; Bacteria; Pseudomonadati; FCB group; Bacteroidota/Chlorobiota group; Bacteroidota; Flavobacteriia; Flavobacteriales; Flavobacteriaceae; Flavobacterium
Glycoside Hydrolases (GH) in 15 proteins; GlycosylTransferases (GT) in 52 proteins; Polysaccharide Lyases (PL) in 2 proteins; Carbohydrate Esterases (CE) in 4 proteins; Carbohydrate-Binding Modules (CBM) in 7 proteins

GH3
  AWN65_03415 [AMA48573.1]
GH5
  AWN65_00150 [AMA47982.1]
GH13
  AWN65_12090 [AMA50705.1]
GH19
  AWN65_09310 [AMA49642.1]
GH23
  AWN65_08795 [AMA49548.1]
GH23+CBM50+CBM50+CBM50+CBM50
  AWN65_14120 [AMA50514.1]
GH25
  AWN65_10210 [AMA49794.1]
GH73
  AWN65_14410 [AMA50564.1]
  AWN65_04840 [AMA50628.1]
GH73+CBM50
  AWN65_09435 [AMA49667.1]
GH163
  AWN65_11630 [AMA50060.1]
GH166
  AWN65_11310 [AMA50001.1]
GH171
  AWN65_02360 [AMA48394.1]
GH191
  AWN65_03935 [AMA48669.1]
GHnc
  AWN65_14440 (fragment) [AMA50570.1]
GT2
  AWN65_00135 [AMA47979.1]
  AWN65_10270 [AMA49805.1]
  AWN65_08835 [AMA49556.1]
  AWN65_07575 [AMA49323.1]
  AWN65_00350 [AMA48015.1]
  AWN65_09800 [AMA49731.1]
  AWN65_06770 [AMA49181.1]
  AWN65_03475 [AMA48585.1]
  AWN65_06775 [AMA49182.1]
  AWN65_06365 [AMA49107.1]
  AWN65_04795 [AMA48828.1]
  AWN65_11640 [AMA50062.1]
  AWN65_06370 [AMA49108.1]
  AWN65_10250 [AMA49801.1]
  AWN65_08040 [AMA49409.1]
  AWN65_07585 [AMA49325.1]
  AWN65_03150 [AMA48524.1]
  AWN65_10355 [AMA49822.1]
  AWN65_10275 [AMA49806.1]
  AWN65_10320 [AMA49815.1]
  AWN65_12380 [AMA50201.1]
  AWN65_06790 [AMA49185.1]
  AWN65_01385 [AMA48213.1]
GT4
  AWN65_11320 [AMA50003.1]
  AWN65_10460 [AMA49842.1]
  AWN65_07570 [AMA49322.1]
  AWN65_10265 [AMA49804.1]
  AWN65_10280 [AMA49807.1]
  AWN65_10330 [AMA49817.1]
  AWN65_10260 [AMA49803.1]
  AWN65_03420 [AMA48574.1]
  AWN65_10235 [AMA49798.1]
GT5
  AWN65_01320 (fragment) [AMA48201.1]
GT9
  AWN65_00390 [AMA48021.1]
GT19
  AWN65_11930 [AMA50120.1]
GT28
  AWN65_11430 [AMA50023.1]
GT30
  AWN65_02090 [AMA48343.1]
GT51
  AWN65_13975 [AMA50486.1]
  AWN65_01285 [AMA48194.1]
  AWN65_11100 [AMA49965.1]
  AWN65_00105 [AMA47973.1]
GT119
  AWN65_11870 [AMA50108.1]
  AWN65_11435 [AMA50024.1]
GTnc
  AWN65_00160 [AMA47984.1]
  AWN65_10340 [AMA49819.1]
  AWN65_10315 [AMA49814.1]
  AWN65_08320 [AMA49463.1]
  AWN65_10325 [AMA49816.1]
  AWN65_04500 [AMA50623.1]
  AWN65_10475 [AMA49845.1]
  AWN65_06785 [AMA49184.1]
  AWN65_07215 [AMA49257.1]
PL8
  AWN65_00325 [AMA48010.1]
PL9
  AWN65_11280 [AMA49996.1]
CE4
  AWN65_02040 [AMA48335.1]
  AWN65_03120 [AMA48518.1]
CE11
  AWN65_07820 [AMA49368.1]
CE14
  AWN65_05440 [AMA48946.1]
CBM32
  AWN65_10980 [AMA49941.1]
  AWN65_00400 [AMA48023.1]
CBM50+CBM50+CBM50
  AWN65_09075 [AMA49602.1]
CBM50+CBM50+CBM50+CBM50
  AWN65_04450 [AMA48765.1]
  AWN65_04445 [AMA48764.1]